Organism: Arachis ipaensis
Source: PlantRegMap
Method: promoter scan with the factor's binding motif, no further support

Genes with the motif in their promoter (249):
Araip.0979J, Araip.JG7DU, Araip.VJ6C1, Araip.59LK4, Araip.6Y9SX, Araip.HG5SB, Araip.9KE4V, Araip.MYF07, Araip.MIY8R, Araip.EQI42, Araip.MRY1N, Araip.S43AV, Araip.A50DX, Araip.5C3EJ, Araip.W0YF9, Araip.1R9US, Araip.HK73P, Araip.847WN, Araip.QI21Q, Araip.GG6PR, Araip.V9T80, Araip.WW2NX, Araip.6G6LV, Araip.7YB9B, Araip.G2X2P,
Araip.XW60B, Araip.L60YZ, Araip.LIY3A, Araip.BGV7N, Araip.RIP0U, Araip.Y5AH6, Araip.L1QAC, Araip.T00B1, Araip.4V3QF, Araip.K6V7T, Araip.3FN6D, Araip.89YCF, Araip.BDC4Y, Araip.674KL, Araip.47ZG2, Araip.S9QLE, Araip.EM6MA, Araip.0UY2I, Araip.LMW0J, Araip.4F9HF, Araip.P5CS5, Araip.IY2B6, Araip.M6VPF, Araip.50WXC, Araip.WA4G7,
Araip.HJ6C7, Araip.V7KPN, Araip.M498N, Araip.TG277, Araip.VIS2N, Araip.H9GD5, Araip.W3QGE, Araip.RM2YY, Araip.QYY53, Araip.HEW90, Araip.HPE6X, Araip.BCX8I, Araip.7B15L, Araip.AP7L0, Araip.6ZJ3N, Araip.95ELM, Araip.HZD2I, Araip.8QM0W, Araip.34P9B, Araip.YH6P9, Araip.U162Z, Araip.XXH8H, Araip.2K86D, Araip.NB9TP, Araip.UQ44M,
Araip.743DK, Araip.SNT4K, Araip.KXJ7T, Araip.1217A, Araip.Y81SY, Araip.FY20E, Araip.DYQ3S, Araip.D4HBY, Araip.XH5YD, Araip.J66BF, Araip.R525U, Araip.3114B, Araip.321WW, Araip.LG7R1, Araip.H0SUN, Araip.K06VT, Araip.V0GV4, Araip.0HI95, Araip.A54EI, Araip.J1I87, Araip.E8KMS, Araip.3BT9V, Araip.21ZQM, Araip.8Q79L, Araip.AAB7F,
Araip.UGV6F, Araip.A0TQ5, Araip.S2KWM, Araip.785GT, Araip.8Q162, Araip.3V9YR, Araip.T7CZ1, Araip.270QR, Araip.BT57D, Araip.28PC1, Araip.XH981, Araip.PH1Q4, Araip.H8TGQ, Araip.DKK4N, Araip.DDW6J, Araip.F14A0, Araip.G2IHZ, Araip.I87YL, Araip.6LU6S, Araip.L3JVF, Araip.V9F2P, Araip.50JTJ, Araip.SXT77, Araip.YKW8W, Araip.MC3BU,
Araip.P55D1, Araip.A7P3W, Araip.SL0IV, Araip.I1L37, Araip.2J2XP, Araip.VL1SL, Araip.333ZF, Araip.42H5M, Araip.U4S44, Araip.GG80A, Araip.XXE3X, Araip.JTL29, Araip.MP34A, Araip.77K0V, Araip.ZM731, Araip.6T6S8, Araip.Q7F6I, Araip.TRY4F, Araip.68P4Q, Araip.SH4LN, Araip.IZW7Y, Araip.065HJ, Araip.HN2WJ, Araip.XV528, Araip.I44BB,
Araip.A1DLA, Araip.T8VVL, Araip.A19V6, Araip.MKS2J, Araip.FU2CT, Araip.6T797, Araip.V2JE9, Araip.ZNG9U, Araip.M802M, Araip.Z799T, Araip.K3BUL, Araip.T7L11, Araip.P22I5, Araip.AWD5S, Araip.31NKT, Araip.45L2E, Araip.PV2UE, Araip.9E4MG, Araip.KP816, Araip.RE798, Araip.R9APW, Araip.43M64, Araip.ZEF7Z, Araip.4WJ5B, Araip.XYM9E,
Araip.W7MWE, Araip.8U10R, Araip.M8TH1, Araip.Y12AR, Araip.29THL, Araip.LN689, Araip.CMK9I, Araip.J1HT6, Araip.5TZ98, Araip.DVN03, Araip.KH16W, Araip.J7IYK, Araip.L3FNQ, Araip.PBT63, Araip.IIT1C, Araip.L32UQ, Araip.B6GK5, Araip.PE37B, Araip.6B7EW, Araip.LC7HI, Araip.47B0J, Araip.V9I9U, Araip.KRZ8E, Araip.7V14Y, Araip.FJE00,
Araip.BN2EB, Araip.Y0LS8, Araip.128I8, Araip.UQJ35, Araip.YME1C, Araip.74MSA, Araip.K7Y13, Araip.A0JPB, Araip.ATM4H, Araip.MW5R6, Araip.XA61K, Araip.1B82K, Araip.EKZ7I, Araip.E0NLC, Araip.65APQ, Araip.36F66, Araip.3D88P, Araip.GQ8VC, Araip.7SQ81, Araip.B7ZYF, Araip.479NK, Araip.EHU5C, Araip.Y7AG2, Araip.P036R, Araip.W6XFD,
Araip.XIS5I, Araip.Y0JCZ, Araip.GG0IE, Araip.1K894, Araip.IR16C, Araip.J98CT, Araip.K13L4, Araip.Z5P8K, Araip.U71AB, Araip.4Z1VV, Araip.SW8PE, Araip.P802P, Araip.DD35U, Araip.38U15, Araip.5907H, Araip.U4GRP, Araip.DM7J7, Araip.VZU7Q, Araip.LZ8HP, Araip.RK55K, Araip.HM06Z, Araip.W50YA, Araip.2X40C, Araip.NR5UJ

Regulon: Araip.SN4PX targets
